Alternate Carbon Metabolism in Algoriphagus alkaliphilus DSM 22703
Subsystem of EMBL GEMs Algoriphagus alkaliphilus DSM 22703, a genome-scale metabolic model of Algoriphagus alkaliphilus DSM 22703. It holds 65 reactions and 57 genes.
The model file names no subsystems; reactions are grouped by the subsystem or pathway that their identifiers have in BiGG, VMH, KEGG or MetaCyc, so a group may be only a fragment of its pathway.

1. 5-dehydro-D-gluconate reductase (5DGLCNR), EC 1.1.1.69
   5-Dehydro-D-gluconate + H+ + Nicotinamide adenine dinucleotide phosphate - reduced ⇌ D-Gluconate + Nicotinamide adenine dinucleotide phosphate  (cytosol)
   Genes: WP_092730562.1

2. Arabinose-5-phosphate isomerase (A5PISO), EC 5.3.1.13
   D-Ribulose 5-phosphate ⇌ D-Arabinose 5-phosphate  (cytosol)
   Genes: WP_092728256.1

3. Alpha-amylase (AAMYL)
   1,4-alpha-D-glucan → Maltohexaose  (cytosol)
   Genes: WP_092729624.1

4. Maltodextrin glucosidase (maltohexaose) (MLTG4), EC 3.2.1.20
   H2O + Maltohexaose → D-Glucose + Maltopentaose  (cytosol)
   Genes: WP_092729441.1

5. Xylose isomerase (XYLI2), EC 5.3.1.5
   D-Glucose ⇌ D-Fructose  (cytosol)
   Genes: WP_092728342.1

6. Hexokinase (D-fructose:ATP) (HEX7), EC 2.7.1.4
   ATP + D-Fructose → ADP + D-Fructose 6-phosphate + H+  (cytosol)
   Genes: WP_092728731.1

7. Mannose-6-phosphate isomerase (MAN6PI), EC 5.3.1.8
   D-Mannose 6-phosphate ⇌ D-Fructose 6-phosphate  (cytosol)
   Genes: WP_092729603.1 or WP_092730040.1

8. Maltodextrin glucosidase (maltopentaose) (MLTG3), EC 3.2.1.74
   H2O + Maltopentaose → D-Glucose + Maltotetraose  (cytosol)
   Genes: WP_092729441.1

9. Maltodextrin glucosidase (maltotetraose) (MLTG2)
   H2O + Maltotetraose → D-Glucose + Maltotriose  (cytosol)
   Genes: WP_092729441.1

10. Maltodextrin glucosidase (maltotriose) (MLTG1), EC 3.2.1.20
   H2O + Maltotriose → D-Glucose + Maltose  (cytosol)
   Genes: WP_092729441.1

11. Maltose trehalose isomerase (MTI), EC 5.4.99.16
   Trehalose ⇌ Maltose  (cytosol)
   Genes: WP_092732625.1

12. Maltodextrin phosphorylase (maltoheptaose) (MLTP3), EC 2.4.1.1
   Maltoheptaose + Phosphate ⇌ D-Glucose 1-phosphate + Maltohexaose  (cytosol)

13. Phosphoglucomutase (PGMT), EC 5.4.2.5
   D-Glucose 1-phosphate ⇌ D-Glucose 6-phosphate  (cytosol)
   Genes: WP_092733446.1 or WP_092735029.1

14. Alpha,alpha-trehalose-phosphate synthase (UDP-forming) (TRE6PS), EC 2.4.1.15
   D-Glucose 6-phosphate + UDPglucose → H+ + Alpha,alpha'-Trehalose 6-phosphate + UDP  (cytosol)

15. Trehalose-6-phosphate hydrolase (TRE6PH), EC 3.2.1.93
   H2O + Alpha,alpha'-Trehalose 6-phosphate → D-Glucose 6-phosphate + D-Glucose  (cytosol)
   Genes: WP_092728166.1

16. N-acetylmuramate 6-phosphate hydrolase (ACM6PH), EC 4.2.1.126
   N-acetylmuramate 6-phosphate + H2O → N-Acetyl-D-glucosamine 6-phosphate + D-Lactate  (cytosol)
   Genes: WP_092731745.1

17. N-acetylglucosamine-6-phosphate deacetylase (AGDC), EC 3.5.1.25
   N-Acetyl-D-glucosamine 6-phosphate + H2O → Acetate + D-Glucosamine 6-phosphate  (cytosol)
   Genes: WP_092731989.1

18. Glucosamine-6-phosphate deaminase (G6PDA), EC 3.5.99.6
   D-Glucosamine 6-phosphate + H2O → D-Fructose 6-phosphate + Ammonium  (cytosol)
   Genes: WP_092731983.1 or WP_092733670.1

19. Aldehyde dehydrogenase (butanal, NAD) (ALDD4)
   Butanal + H2O + Nicotinamide adenine dinucleotide → Butyrate (n-C4:0) + 2 H+ + Nicotinamide adenine dinucleotide - reduced  (cytosol)
   Genes: WP_092733216.1

20. Butyraldehyde:ferredoxin oxidoreductase (BUTAFDOR)
   Butanal + H2O + Ferredoxin (oxidized form 4:2) ⇌ Butyrate (n-C4:0) + 3 H+ + Ferredoxin (reduced form 4:2)  (cytosol)

21. Pyruvate synthase (POR3b)
   2-Oxobutanoate + Coenzyme A + Ferredoxin (oxidized form 4:2) ⇌ CO2 + H+ + Propanoyl-CoA + Ferredoxin (reduced form 4:2)  (cytosol)

22. 4-methyl-2-oxopentaoate dehydrogenase (ferredoxin) (VOR1b)
   4-Methyl-2-oxopentanoate + Coenzyme A + Ferredoxin (oxidized form 4:2) ⇌ CO2 + H+ + Isovaleryl-CoA + Ferredoxin (reduced form 4:2)  (cytosol)

23. 3-oxoacid CoA-transferase (Succinyl-CoA: 3-methylbutanoate) (OCOAT2r)
   Succinyl-CoA + 3-Methylbutanoic acid ⇌ Succinate + Isovaleryl-CoA  (cytosol)

24. Phosphate acetyltransferase (PTA2), EC 2.3.1.8
   Phosphate + Propanoyl-CoA → Coenzyme A + Propanoyl phosphate  (cytosol)
   Genes: WP_092733990.1

25. Propionate kinase (PPAKr), EC 2.7.2.15
   ADP + Propanoyl phosphate ⇌ ATP + Propionate (n-C3:0)  (cytosol)
   Genes: WP_092733993.1

26. Acetate-CoA ligase (ADP-forming) (ACCOAL), EC 6.2.1.13
   ATP + Coenzyme A + Propionate (n-C3:0) → ADP + Phosphate + Propanoyl-CoA  (cytosol)
   Genes: WP_092732677.1

27. Altronate hydrolase (ALTRH), EC 4.2.1.7
   D-Altronate → 2-Dehydro-3-deoxy-D-gluconate + H2O  (cytosol)
   Genes: WP_092728655.1

28. 2-dehydro-3-deoxygluconokinase (DDGLK), EC 2.7.1.45
   2-Dehydro-3-deoxy-D-gluconate + ATP → 2-Dehydro-3-deoxy-D-gluconate 6-phosphate + ADP + H+  (cytosol)
   Genes: WP_092728654.1

29. L-fucose isomerase (ARABDI), EC 5.3.1.3
   D Arabinose ⇌ D-Ribulose  (cytosol)
   Genes: WP_092728135.1

30. Arginine deiminase (ARGDr), EC 3.5.3.6
   L-Arginine + H2O → L-Citrulline + Ammonium  (cytosol)
   Genes: WP_092734333.1

31. 3,5-cyclic-nucleotide phosphodiesterase (CDGUNPD)
   H2O + Cyclic diguanosine monophosphate → H+ + 5-Phosphoguanylyl(3->5)guanosine  (cytosol)
   Genes: WP_092728986.1 or WP_092729279.1 or WP_092730580.1 or WP_092734408.1

32. Beta-fructofuranosidase (FFSD), EC 3.2.1.26
   H2O + Sucrose 6-phosphate → D-Fructose + D-Glucose 6-phosphate  (cytosol)

33. A-galactosidase (melibiose) (GALS3), EC 3.2.1.22
   H2O + Melibiose → D-Galactose + D-Glucose  (cytosol)
   Genes: WP_092729441.1

34. Galactokinase (GALKr), EC 2.7.1.6
   ATP + D-Galactose ⇌ ADP + Alpha-D-Galactose 1-phosphate + H+  (cytosol)
   Genes: WP_092729923.1

35. Galactitol-1-phosphate dehydrogenase (GLTPD), EC 1.1.1.251, 1.1.1.
   Galactitol 1-phosphate + Nicotinamide adenine dinucleotide ⇌ H+ + Nicotinamide adenine dinucleotide - reduced + D-Tagatose 6-phosphate  (cytosol)
   Genes: WP_092733268.1

36. Phosphofructokinase (PFK_2), EC 2.7.1.56
   ATP + D-Tagatose 6-phosphate → ADP + H+ + D-Tagatose 1,6-biphosphate  (cytosol)
   Genes: WP_092729385.1

37. Tagatose-bisphosphate aldolase (TGBPA), EC 4.1.2.40
   D-Tagatose 1,6-biphosphate ⇌ Dihydroxyacetone phosphate + Glyceraldehyde 3-phosphate  (cytosol)

38. Alkaline phosphatase (ALKP), EC 3.1.3.2
   Dihydroxyacetone phosphate + H2O → Dihydroxyacetone + Phosphate  (cytosol)
   Genes: WP_092728612.1

39. Glycerol-3-phosphate dehydrogenase (NADP) (G3PD2), EC 1.1.1.94
   Glycerol 3-phosphate + Nicotinamide adenine dinucleotide phosphate ⇌ Dihydroxyacetone phosphate + H+ + Nicotinamide adenine dinucleotide phosphate - reduced  (cytosol)
   Genes: WP_092729757.1

40. Glycerol kinase (GLYK), EC 2.7.1.30
   ATP + Glycerol → ADP + Glycerol 3-phosphate + H+  (cytosol)
   Genes: WP_092730798.1

41. Glucuronate isomerase (D-glucuronate) (GUI1), EC 5.3.1.12
   D-Glucuronate ⇌ D-Fructuronate  (cytosol)
   Genes: WP_092728293.1

42. Mannonate oxidoreductase (MANAO), EC 1.1.1.57
   D-Mannonate + Nicotinamide adenine dinucleotide ⇌ D-Fructuronate + H+ + Nicotinamide adenine dinucleotide - reduced  (cytosol)

43. Glucuronate isomerase (D-galacturonate) (GUI2), EC 5.3.1.12
   D-Galacturonate ⇌ D-Tagaturonate  (cytosol)
   Genes: WP_092728293.1

44. Tagaturonate reductase (TAGURr), EC 1.1.1.58
   D-Altronate + Nicotinamide adenine dinucleotide ⇌ H+ + Nicotinamide adenine dinucleotide - reduced + D-Tagaturonate  (cytosol)
   Genes: WP_092728658.1

45. Hydroxypyruvate isomerase (HPYRI), EC 5.3.1.22
   Hydroxypyruvate ⇌ 2-Hydroxy-3-oxopropanoate  (cytosol)
   Genes: WP_092730334.1 or WP_092733814.1

46. Hydroxypyruvate reductase (NADH) (HPYRRx), EC 1.1.1.81
   H+ + Hydroxypyruvate + Nicotinamide adenine dinucleotide - reduced → (R)-Glycerate + Nicotinamide adenine dinucleotide  (cytosol)
   Genes: WP_092728275.1 or WP_092728686.1 or WP_092731435.1

47. Hydroxypyruvate reductase (NADPH) (HPYRRy), EC 1.1.1.81
   H+ + Hydroxypyruvate + Nicotinamide adenine dinucleotide phosphate - reduced → (R)-Glycerate + Nicotinamide adenine dinucleotide phosphate  (cytosol)
   Genes: WP_092731435.1

48. Ketoinositol reductase (INOSR)
   Myo-Inositol + Nicotinamide adenine dinucleotide phosphate ⇌ H+ + Nicotinamide adenine dinucleotide phosphate - reduced + 2-Inosose  (cytosol)
   Genes: WP_092732946.1 or WP_092734112.1

49. B-galactosidase (LACZ), EC 3.2.1.23
   H2O + Lactose → D-Galactose + D-Glucose  (cytosol)
   Genes: WP_092728201.1

50. Lactaldehyde dehydrogenase (LCADi), EC 1.2.1.22
   H2O + L-Lactaldehyde + Nicotinamide adenine dinucleotide → 2 H+ + L-Lactate + Nicotinamide adenine dinucleotide - reduced  (cytosol)
   Genes: WP_092733216.1

51. Lacaldehyde reductase (S-propane-1,2-diol forming) (LCARS), EC 1.1.1.77
   H+ + L-Lactaldehyde + Nicotinamide adenine dinucleotide - reduced ⇌ (S)-Propane-1,2-diol + Nicotinamide adenine dinucleotide  (cytosol)
   Genes: WP_092733216.1

52. Maltodextrin glucosidase (maltoheptaose) (MLTG5), EC 3.2.1.20
   H2O + Maltoheptaose → D-Glucose + Maltohexaose  (cytosol)
   Genes: WP_092729441.1

53. Methylmalonyl-CoA mutase (MMM)
   Succinyl-CoA → (S)-Methylmalonyl-CoA  (cytosol)
   Genes: WP_092729936.1

54. Methylmalonyl-CoA epimerase (MME), EC 5.1.99.1
   (R)-Methylmalonyl-CoA ⇌ (S)-Methylmalonyl-CoA  (cytosol)
   Genes: WP_092734075.1

55. Methylmalonyl-CoA mutase (MMM2), EC 5.4.99.2
   Succinyl-CoA → (R)-Methylmalonyl-CoA  (cytosol)
   Genes: WP_092729936.1

56. D-mannonate hydrolyase (MNNH), EC 4.2.1.8
   D-Mannonate → 2-Dehydro-3-deoxy-D-gluconate + H2O  (cytosol)
   Genes: WP_092728291.1

57. Phosphoglycolate phosphatase (PGLYCP), EC 3.1.3.18
   2-Phosphoglycolate + H2O → Glycolate + Phosphate  (cytosol)
   Genes: WP_092733446.1

58. Glycolate oxidase (GLYCTO4)
   2-Demethylmenaquinone 8 + Glycolate → 2-Demethylmenaquinol 8 + Glyoxylate  (cytosol)

59. Phosphomannomutase (PMANM), EC 5.4.2.8
   D-Mannose 1-phosphate ⇌ D-Mannose 6-phosphate  (cytosol)
   Genes: WP_092730040.1 or WP_092730320.1 or WP_092731542.1

60. Phosphopentomutase 2 (deoxyribose) (PPM2), EC 5.4.2.7
   2-Deoxy-D-ribose 1-phosphate ⇌ 2-Deoxy-D-ribose 5-phosphate  (cytosol)

61. Deoxyribose-phosphate aldolase (DRPA), EC 4.1.2.4
   2-Deoxy-D-ribose 5-phosphate → Acetaldehyde + Glyceraldehyde 3-phosphate  (cytosol)
   Genes: WP_092733121.1

62. Aldehyde dehydrogenase (acetaldehyde, NAD) (ALDD2x), EC 1.2.1.5
   Acetaldehyde + H2O + Nicotinamide adenine dinucleotide → Acetate + 2 H+ + Nicotinamide adenine dinucleotide - reduced  (cytosol)
   Genes: WP_092732907.1 or WP_092733216.1

63. UDPglucose 4-epimerase (UDPG4E), EC 5.1.3.2
   UDPglucose ⇌ UDPgalactose  (cytosol)
   Genes: WP_092728326.1 or WP_092730039.1 or WP_092730041.1 or WP_092730079.1 or WP_092734790.1

64. Xylose isomerase (XYLI1), EC 5.3.1.5
   D-Xylose ⇌ D-Xylulose  (cytosol)
   Genes: WP_092728342.1

65. Xylulokinase (XYLK), EC 2.7.1.17
   ATP + D-Xylulose → ADP + H+ + D-Xylulose 5-phosphate  (cytosol)
   Genes: WP_092728341.1